Oleoresin monoterpene volatiles biosynthesis

Organism: Gossypium raimondii
Source: Plant Reactome R-GRA-1119593; GO: monoterpene biosynthetic process (GO:0043693)

Inferred computationally, by protein orthology, from the curated rice pathway; names of forms and residue numbers follow that pathway's proteins.

Parent pathway: Secondary metabolism

Steps:

Step 1: (-)-(4S)-limonene synthase
Inputs: GPP
Outputs: (-)-limonene + PPi
Compartment: plastid stroma
Catalysed by: LOC105792051, (4S)-limonene synthase activity (EC 4.2.3.16)
Where:
  GPP = geranyl diphosphate
  (-)-limonene = (4S)-limonene

Members (1): LOC105792051